Caffeine metabolism - Alosa sapidissima (American shad)
KEGG pathway asad00232
Organism: Alosa sapidissima (American shad) (Eukaryotes > Animals > Fishes > other Teleostei)
Derived from the reference map by orthology, which does not show that the pathway is active here.
Class: Metabolism > Biosynthesis of other secondary metabolites

[Reactions]
  1-Methylxanthine => 1-Methyluric acid. 1-Methylxanthine + H2O + Oxygen <=> 1-Methyluric acid + Hydrogen peroxide (R07942, EC 1.17.3.2). Catalysed by xanthine dehydrogenase/oxidase: xdh (121693589).
  1,3,7-Trimethyluric acid => 3,6,8-Trimethylallantoin. 1,3,7-Trimethyluric acid + Oxygen + 2 H2O <=> 3,6,8-Trimethylallantoin + CO2 + Hydrogen peroxide (R07981, EC 1.7.3.3). Catalysed by urate oxidase: uox (121677865).
  1,7-Dimethylxanthine <=> 5-Acetylamino-6-formylamino-3-methyluracil (R07940, EC 2.3.1.5). Catalysed by arylamine N-acetyltransferase: 121694370, 121694599.
  1,7-Dimethylxanthine => 1,7-Dimethyluric acid. 1,7-Dimethylxanthine + Oxygen + H2O <=> 1,7-Dimethyluric acid + Hydrogen peroxide (R07977, EC 1.17.3.2). Catalysed by xanthine dehydrogenase/oxidase: xdh.
  Theobromine => 3,7-Dimethyluric acid. Theobromine + H2O + Oxygen <=> 3,7-Dimethyluric acid + Hydrogen peroxide (R07978, EC 1.17.3.2). Catalysed by xanthine dehydrogenase/oxidase: xdh.
  7-Methylxanthine => 7-Methyluric acid. 7-Methylxanthine + Oxygen + H2O <=> 7-Methyluric acid + Hydrogen peroxide (R07979, EC 1.17.3.2). Catalysed by xanthine dehydrogenase/oxidase: xdh.
